A KEGG organism pathway
Organism: Denitrobacterium detoxificans (Prokaryotes > Bacteria > Actinomycetota > Denitrobacterium)
Genes are placed on KEGG's reference pathway by orthology. The organism may not use every step.

Reaction sequence 1
Step 1: Acetyl-CoA <=> Acetyl phosphate. Acetyl-CoA + Orthophosphate <=> CoA + Acetyl phosphate (R00230, EC 2.3.1.8). Catalysed by phosphate acetyltransferase: AAY81_06420.
Step 2: Acetyl phosphate <=> Acetate. ATP + Acetate <=> ADP + Acetyl phosphate (R00315, EC 2.7.2.1). Catalysed by acetate kinase: AAY81_04740, AAY81_06430.

Further reactions
  Acetyl-CoA => Malonyl-CoA. ATP + Acetyl-CoA + HCO3- <=> ADP + Orthophosphate + Malonyl-CoA (R00742, EC 6.4.1.2). Catalysed by acetyl-CoA carboxylase, biotin carboxylase subunit: AAY81_03685.
  Fumarate <=> (S)-Malate. (S)-Malate <=> Fumarate + H2O (R01082, EC 4.2.1.2). Catalysed by fumarate hydratase subunit alpha: AAY81_06475; fumarate hydratase subunit beta: AAY81_06470.
  Acetyl-CoA => Pyruvate. 2 Reduced ferredoxin + Acetyl-CoA + CO2 + 2 H+ <=> 2 Oxidized ferredoxin + Pyruvate + CoA (R01196, EC 1.2.7.1, 1.2.7.11). Catalysed by pyruvate ferredoxin oxidoreductase alpha subunit: porA (AAY81_05205); pyruvate ferredoxin oxidoreductase beta subunit: AAY81_05210; pyruvate ferredoxin oxidoreductase delta subunit: AAY81_05200; pyruvate ferredoxin oxidoreductase gamma subunit: AAY81_05195; 2-oxoglutarate/2-oxoacid ferredoxin oxidoreductase subunit alpha: AAY81_06105; 2-oxoglutarate/2-oxoacid ferredoxin oxidoreductase subunit beta: AAY81_06100; pyruvate-ferredoxin/flavodoxin oxidoreductase: AAY81_07180.
  Acetyl-CoA => Pyruvate. Pyruvate + CoA + Oxidized flavodoxin <=> Acetyl-CoA + CO2 + Reduced flavodoxin (R10866, EC 1.2.8.1). Catalysed by pyruvate-ferredoxin/flavodoxin oxidoreductase: AAY81_07180.
  Pyruvate => Phosphoenolpyruvate. ATP + Pyruvate + Orthophosphate <=> AMP + Phosphoenolpyruvate + Diphosphate (R00206, EC 2.7.9.1). Catalysed by pyruvate, orthophosphate dikinase: AAY81_04300.
  Succinyl-CoA => 2-Oxoglutarate. 2 Reduced ferredoxin + Succinyl-CoA + CO2 + 2 H+ <=> 2 Oxidized ferredoxin + 2-Oxoglutarate + CoA (R01197, EC 1.2.7.11, 1.2.7.3). Catalysed by 2-oxoglutarate/2-oxoacid ferredoxin oxidoreductase subunit alpha: AAY81_06105; 2-oxoglutarate/2-oxoacid ferredoxin oxidoreductase subunit beta: AAY81_06100; 2-oxoglutarate ferredoxin oxidoreductase subunit delta: AAY81_06110; 2-oxoglutarate ferredoxin oxidoreductase subunit gamma: AAY81_06095.
  Isocitrate => cis-Aconitate. Isocitrate <=> cis-Aconitate + H2O (R01900, EC 4.2.1.3). Catalysed by aconitate hydratase: acnA (AAY81_01940).
  cis-Aconitate => Citrate. Citrate <=> cis-Aconitate + H2O (R01325, EC 4.2.1.3). Catalysed by aconitate hydratase: acnA.
  CO2 => Formate. CO2 + Hydrogen <=> Formate (R12754, EC 1.17.98.5). Catalysed by formate dehydrogenase (hydrogenase) / hydrogen-dependent carbon dioxide reductase: AAY81_00325, AAY81_00330, AAY81_00310.
  Formate + Tetrahydrofolate => 10-Formyltetrahydrofolate. Tetrahydrofolate + Formate + ATP <=> ADP + Orthophosphate + 10-Formyltetrahydrofolate (R00943, EC 6.3.4.3). Catalysed by formate--tetrahydrofolate ligase: AAY81_01530.
  10-Formyltetrahydrofolate => 5,10-Methenyltetrahydrofolate. 5,10-Methenyltetrahydrofolate + H2O <=> 10-Formyltetrahydrofolate + H+ (R01655, EC 3.5.4.9). Catalysed by methylenetetrahydrofolate dehydrogenase (NADP+) / methenyltetrahydrofolate cyclohydrolase: AAY81_01540; methenyltetrahydrofolate cyclohydrolase: AAY81_01535.
  5,10-Methenyltetrahydrofolate => 5,10-Methylenetetrahydrofolate. 5,10-Methylenetetrahydrofolate + NADP+ <=> 5,10-Methenyltetrahydrofolate + NADPH (R01220, EC 1.5.1.5). Catalysed by methylenetetrahydrofolate dehydrogenase (NADP+) / methenyltetrahydrofolate cyclohydrolase: AAY81_01540.
  Acetate => Acetyl-CoA. ATP + Acetate + CoA <=> AMP + Diphosphate + Acetyl-CoA (R00235, EC 6.2.1.1). Catalysed by acetyl-CoA synthetase: AAY81_07340, AAY81_06125.

The pathway described above: Carbon fixation pathways in prokaryotes - Denitrobacterium detoxificans
KEGG pathway ddt00720
Class: Metabolism > Energy metabolism

Modules complete in this genome
  Phosphate acetyltransferase-acetate kinase pathway, acetyl-CoA => acetate (M00579)
